One subsystem of EMBL GEMs Alkalispirochaeta alkalica DSM 8900, a genome-scale metabolic model of Alkalispirochaeta alkalica DSM 8900: 8 reactions and 8 genes.
The model file names no subsystems; reactions are grouped by the subsystem or pathway that their identifiers have in BiGG, VMH, KEGG or MetaCyc, so a group may be only a fragment of its pathway.

1. Fumarase, EC 4.2.1.2
   Fumarate + H2O <-> L-Malate  (cytosol)
   Genes: WP_018527121.1

2. Malate dehydrogenase, EC 1.1.1.37
   L-Malate + NAD+ <-> H+ + NADH + Oxaloacetate  (cytosol)
   Genes: WP_018525387.1 or WP_018525578.1

3. Citrate synthase, EC 2.3.3.3
   Acetyl-CoA + H2O + Oxaloacetate -> Citrate + CoA + H+  (cytosol)
   Genes: WP_018526335.1

4. Aconitase, EC 4.2.1.3
   Citrate <-> Isocitrate  (cytosol)
   Genes: WP_018527311.1

5. Aconitase (half-reaction B, Isocitrate hydro-lyase), EC 4.2.1.3
   Cis-Aconitate + H2O <-> Isocitrate  (cytosol)
   Genes: WP_018527311.1

6. Isocitrate dehydrogenase (NADP), EC 1.1.1.42
   Isocitrate + NADP+ <-> 2-Oxoglutarate + CO2 + NADPH  (cytosol)
   Genes: WP_018527289.1

7. Aconitase (half-reaction A, Citrate hydro-lyase), EC 4.2.1.3
   Citrate <-> Cis-Aconitate + H2O  (cytosol)
   Genes: WP_018527311.1

8. Succinyl-CoA synthetase (ADP-forming), EC 6.2.1.5
   ATP + CoA + Succinate <-> ADP + Phosphate + Succinyl-CoA  (cytosol)
   Genes: WP_018526524.1 and WP_018526525.1

Genes: WP_018527311.1, WP_018526335.1, WP_018527121.1, WP_018527289.1, WP_018525387.1, WP_018525578.1, WP_018526524.1, WP_018526525.1

Subsystem: Citric Acid Cycle